AGORA2 Dysgonomonas mossii DSM 22836: Transport, periplasmatic (part 3 of 3)
Organism: Dysgonomonas mossii DSM 22836
527 reactions.

- N-Hydroxylated Phenacetin Glucuronide [extracellular space] <=> N-Hydroxylated Phenacetin Glucuronide [periplasm]. N-Hydroxylated Phenacetin Glucuronide diffusion extracellular to periplasm, no gene assigned.
- N-Hydroxylated Phenacetin [extracellular space] <=> N-Hydroxylated Phenacetin [periplasm]. N-Hydroxylated Phenacetin diffusion extracellular to periplasm, no gene assigned.
- O2 [periplasm] => O2 [cytosol]. O2 transport in via diffusion, periplasmatic, no gene assigned.
- O2 [extracellular space] <=> O2 [periplasm]. O2 diffusion extracellular to periplasm, no gene assigned.
- octadecanoate (n-C18:0) [extracellular space] <=> octadecanoate (n-C18:0) [periplasm]. octadecanoate (n-C18:0) diffusion extracellular to periplasm, no gene assigned.
- H+ [periplasm] + octadecanoate (n-C18:0) [periplasm] => H+ [cytosol] + octadecanoate (n-C18:0) [cytosol]. Octadecanoate transport via proton symport, periplasmatic, no gene assigned.
- O-Desmethylepigalantamine Glucuronide [extracellular space] <=> O-Desmethylepigalantamine Glucuronide [periplasm]. O-Desmethylepigalantamine Glucuronide diffusion extracellular to periplasm, no gene assigned.
- O-Desmethylepigalantamine [extracellular space] <=> O-Desmethylepigalantamine [periplasm]. O-Desmethylepigalantamine diffusion extracellular to periplasm, no gene assigned.
- O-Desmethylgalantamine Glucuronide [extracellular space] <=> O-Desmethylgalantamine Glucuronide [periplasm]. O-Desmethylgalantamine Glucuronide diffusion extracellular to periplasm, no gene assigned.
- O-Desmethylgalantamine [extracellular space] <=> O-Desmethylgalantamine [periplasm]. O-Desmethylgalantamine diffusion extracellular to periplasm, no gene assigned.
- Etravarine Monohydroxylated Glucuronide (M7) [extracellular space] <=> Etravarine Monohydroxylated Glucuronide (M7) [periplasm]. Etravarine Monohydroxylated Glucuronide (M7) diffusion extracellular to periplasm, no gene assigned.
- Etravarine Monohydroxylated (M1, M2, M3) [extracellular space] <=> Etravarine Monohydroxylated (M1, M2, M3) [periplasm]. Etravarine Monohydroxylated (M1, M2, M3) diffusion extracellular to periplasm, no gene assigned.
- Phenobarbital O-Glucuronide [extracellular space] <=> Phenobarbital O-Glucuronide [periplasm]. Phenobarbital O-Glucuronide diffusion extracellular to periplasm, no gene assigned.
- P-Hydroxyphenobarbital [extracellular space] <=> P-Hydroxyphenobarbital [periplasm]. P-Hydroxyphenobarbital diffusion extracellular to periplasm, no gene assigned.
- Lead [extracellular space] <=> Lead [periplasm]. Lead diffusion extracellular to periplasm, no gene assigned.
- ATP [cytosol] + H2O [cytosol] + Lead [cytosol] => ADP [cytosol] + H+ [cytosol] + Lead [periplasm] + phosphate [cytosol]. Lead (Pb+2) ABC transporter, periplasmatic, no gene assigned.
- Protoheme [extracellular space] <=> Protoheme [periplasm]. Protoheme diffusion extracellular to periplasm, no gene assigned.
- ATP [cytosol] + H2O [cytosol] + Protoheme [periplasm] => ADP [cytosol] + H+ [cytosol] + Protoheme [cytosol] + phosphate [cytosol]. Heme transport via ABC system, periplasmatic, no gene assigned.
- 3-(3-Hydroxyphenyl)Propionate Glucuronide [extracellular space] <=> 3-(3-Hydroxyphenyl)Propionate Glucuronide [periplasm]. 3-(3-Hydroxyphenyl)Propionate Glucuronide diffusion extracellular to periplasm, no gene assigned.
- p-hydroxyphenylpropionic acid [extracellular space] <=> p-hydroxyphenylpropionic acid [periplasm]. p-hydroxyphenylpropionic acid diffusion extracellular to periplasm, no gene assigned.
- Phenacetin Glucuronide [extracellular space] <=> Phenacetin Glucuronide [periplasm]. Phenacetin Glucuronide diffusion extracellular to periplasm, no gene assigned.
- ATP [cytosol] + H2O [cytosol] + phosphate [periplasm] => ADP [cytosol] + H+ [cytosol] + 2 phosphate [cytosol]. phosphate transport via ABC system, periplasmatic, no gene assigned.
- H+ [periplasm] + phosphate [periplasm] <=> H+ [cytosol] + phosphate [cytosol]. Transport of Orthophosphate, periplasmatic, no gene assigned.
- phosphate [extracellular space] <=> phosphate [periplasm]. hydrogenphosphate diffusion extracellular to periplasm, no gene assigned.
- H+ [cytosol] + Diphosphate [cytosol] => H+ [periplasm] + Diphosphate [periplasm]. Diphosphate export via proton symport, periplasmatic, no gene assigned.
- Diphosphate [extracellular space] <=> Diphosphate [periplasm]. Diphosphate diffusion extracellular to periplasm, no gene assigned.
- Probenecid Acyl Beta-D-Glucuronide [extracellular space] <=> Probenecid Acyl Beta-D-Glucuronide [periplasm]. Probenecid Acyl Beta-D-Glucuronide diffusion extracellular to periplasm, no gene assigned.
- Probenecid [extracellular space] <=> Probenecid [periplasm]. Probenecid diffusion extracellular to periplasm, no gene assigned.
- Prontosil Glucuronide [extracellular space] <=> Prontosil Glucuronide [periplasm]. Prontosil Glucuronide diffusion extracellular to periplasm, no gene assigned.
- Prontosil [extracellular space] <=> Prontosil [periplasm]. Prontosil diffusion extracellular to periplasm, no gene assigned.
- Propranolol Glucuronide [extracellular space] <=> Propranolol Glucuronide [periplasm]. Propranolol Glucuronide diffusion extracellular to periplasm, no gene assigned.
- Propranolol [extracellular space] <=> Propranolol [periplasm]. Propranolol diffusion extracellular to periplasm, no gene assigned.
- L-proline [extracellular space] <=> L-proline [periplasm]. L-proline diffusion extracellular to periplasm, no gene assigned.
- ATP [cytosol] + H2O [cytosol] + L-proline [periplasm] => ADP [cytosol] + H+ [cytosol] + phosphate [cytosol] + L-proline [cytosol]. L-proline transport via ABC system, periplasmatic, no gene assigned.
- Paroxetine Mii Glucuronide [extracellular space] <=> Paroxetine Mii Glucuronide [periplasm]. Paroxetine Mii Glucuronide diffusion extracellular to periplasm, no gene assigned.
- Paroxetine Mii [extracellular space] <=> Paroxetine Mii [periplasm]. Paroxetine Mii diffusion extracellular to periplasm, no gene assigned.
- Paroxetine Mi Glucuronide [extracellular space] <=> Paroxetine Mi Glucuronide [periplasm]. Paroxetine Mi Glucuronide diffusion extracellular to periplasm, no gene assigned.
- Paroxetine Mi [extracellular space] <=> Paroxetine Mi [periplasm]. Paroxetine Mi diffusion extracellular to periplasm, no gene assigned.
- Putrescine [extracellular space] <=> Putrescine [periplasm]. Putrescine diffusion extracellular to periplasm, no gene assigned.
- H+ [periplasm] + Putrescine [periplasm] => H+ [cytosol] + Putrescine [cytosol]. putrescine transport in via proton symport, periplasmatic, no gene assigned.
- pitavastatin-glucuronide [extracellular space] <=> pitavastatin-glucuronide [periplasm]. pitavastatin-glucuronide diffusion extracellular to periplasm, no gene assigned.
- pitavastatin [extracellular space] <=> pitavastatin [periplasm]. pitavastatin diffusion extracellular to periplasm, no gene assigned.
- pravastatin glucuronide [extracellular space] <=> pravastatin glucuronide [periplasm]. pravastatin glucuronide diffusion extracellular to periplasm, no gene assigned.
- pravastatin [extracellular space] <=> pravastatin [periplasm]. pravastatin diffusion extracellular to periplasm, no gene assigned.
- Lactam N-Glucuronide Of R406 [extracellular space] <=> Lactam N-Glucuronide Of R406 [periplasm]. Lactam N-Glucuronide Of R406 diffusion extracellular to periplasm, no gene assigned.
- R406 [cytosol] => R406 [periplasm]. beta-glucuronidase reaction product export R406, periplasmatic, no gene assigned.
- R406 [extracellular space] <=> R406 [periplasm]. R406 diffusion extracellular to periplasm, no gene assigned.
- Glucuronide R529 [extracellular space] <=> Glucuronide R529 [periplasm]. Glucuronide R529 diffusion extracellular to periplasm, no gene assigned.
- R529 [extracellular space] <=> R529 [periplasm]. R529 diffusion extracellular to periplasm, no gene assigned.
- R788 (Fostamatinib) [extracellular space] <=> R788 (Fostamatinib) [periplasm]. R788 (Fostamatinib) diffusion extracellular to periplasm, no gene assigned.
- H+ [periplasm] + R788 (Fostamatinib) [periplasm] => H+ [cytosol] + R788 (Fostamatinib) [cytosol]. R788 (Fostamatinib) transport in via proton symport, periplasmatic, no gene assigned.
- regorafenib-N-ß-glucuronide [extracellular space] <=> regorafenib-N-ß-glucuronide [periplasm]. regorafenib-N-?î?Ö-glucuronide diffusion extracellular to periplasm, no gene assigned.
- Regorafenib [extracellular space] <=> Regorafenib [periplasm]. Regorafenib diffusion extracellular to periplasm, no gene assigned.
- Repaglinide Acyl-Beta-D-Glucuronide [extracellular space] <=> Repaglinide Acyl-Beta-D-Glucuronide [periplasm]. Repaglinide Acyl-Beta-D-Glucuronide diffusion extracellular to periplasm, no gene assigned.
- Repaglinide [extracellular space] <=> Repaglinide [periplasm]. Repaglinide diffusion extracellular to periplasm, no gene assigned.
- D-ribose [extracellular space] <=> D-ribose [periplasm]. D-ribose diffusion extracellular to periplasm, no gene assigned.
- ATP [cytosol] + H2O [cytosol] + D-ribose [periplasm] => ADP [cytosol] + H+ [cytosol] + phosphate [cytosol] + D-ribose [cytosol]. D-ribose transport via ABC system, periplasmatic (EC 3.6.3.17), no gene assigned.
- L-Rhamnose [extracellular space] <=> L-Rhamnose [periplasm]. L-Rhamnose diffusion extracellular to periplasm, no gene assigned.
- H+ [periplasm] + L-Rhamnose [periplasm] <=> H+ [cytosol] + L-Rhamnose [cytosol]. L-rhamnose transport via proton symport, periplasmatic, no gene assigned.
- SKF 104557 Carbamyl Glucuronide [extracellular space] <=> SKF 104557 Carbamyl Glucuronide [periplasm]. SKF 104557 Carbamyl Glucuronide diffusion extracellular to periplasm, no gene assigned.
- SKF 104557 (N-Despropyl Ropinirole) [extracellular space] <=> SKF 104557 (N-Despropyl Ropinirole) [periplasm]. SKF 104557  (N-Despropyl Ropinirole) diffusion extracellular to periplasm, no gene assigned.
- SKF 96990 Glucuronide [extracellular space] <=> SKF 96990 Glucuronide [periplasm]. SKF 96990 Glucuronide diffusion extracellular to periplasm, no gene assigned.
- SKF 96990 [extracellular space] <=> SKF 96990 [periplasm]. SKF 96990 diffusion extracellular to periplasm, no gene assigned.
- SKF 89124 Glucuronide [extracellular space] <=> SKF 89124 Glucuronide [periplasm]. SKF 89124 Glucuronide diffusion extracellular to periplasm, no gene assigned.
- Hydroxy Ropinirole [extracellular space] <=> Hydroxy Ropinirole [periplasm]. Hydroxy Ropinirole diffusion extracellular to periplasm, no gene assigned.
- rosuvastatin-glucuronide [extracellular space] <=> rosuvastatin-glucuronide [periplasm]. rosuvastatin-glucuronide diffusion extracellular to periplasm, no gene assigned.
- rosuvastatin [extracellular space] <=> rosuvastatin [periplasm]. rosuvastatin diffusion extracellular to periplasm, no gene assigned.
- R-6-Hydroxywarfarin Glucuronate [extracellular space] <=> R-6-Hydroxywarfarin Glucuronate [periplasm]. R-6-Hydroxywarfarin Glucuronate diffusion extracellular to periplasm, no gene assigned.
- R-6-Hydroxywarfarin [extracellular space] <=> R-6-Hydroxywarfarin [periplasm]. R-6-Hydroxywarfarin diffusion extracellular to periplasm, no gene assigned.
- R-7-Hydroxy Warfarin Glucuronate [extracellular space] <=> R-7-Hydroxy Warfarin Glucuronate [periplasm]. R-7-Hydroxy Warfarin Glucuronate diffusion extracellular to periplasm, no gene assigned.
- R-7-Hydroxywarfarin [extracellular space] <=> R-7-Hydroxywarfarin [periplasm]. R-7-Hydroxywarfarin diffusion extracellular to periplasm, no gene assigned.
- R-8-Hydroxywarfarin Glucuronate [extracellular space] <=> R-8-Hydroxywarfarin Glucuronate [periplasm]. R-8-Hydroxywarfarin Glucuronate diffusion extracellular to periplasm, no gene assigned.
- R-8-Hydroxywarfarin [extracellular space] <=> R-8-Hydroxywarfarin [periplasm]. R-8-Hydroxywarfarin diffusion extracellular to periplasm, no gene assigned.
- Salicin [extracellular space] <=> Salicin [periplasm]. Salicin diffusion extracellular to periplasm, no gene assigned.
- Phosphoenolpyruvate [cytosol] + Salicin [periplasm] => Pyruvate [cytosol] + Salicin 6-phosphate [cytosol]. salicin transport via PEP:Pyr PTS, periplasmatic, no gene assigned.
- Sb-611855 (Intermediate Of M3) [extracellular space] <=> Sb-611855 (Intermediate Of M3) [periplasm]. Sb-611855 (Intermediate Of M3) diffusion extracellular to periplasm, no gene assigned.
- Sb_Y (Intermediate Of M4) [extracellular space] <=> Sb_Y (Intermediate Of M4) [periplasm]. Sb_Y (Intermediate Of M4) diffusion extracellular to periplasm, no gene assigned.
- SCH 488128 [extracellular space] <=> SCH 488128 [periplasm]. SCH 488128 diffusion extracellular to periplasm, no gene assigned.
- SCH 57871 Glucuronide [extracellular space] <=> SCH 57871 Glucuronide [periplasm]. SCH 57871 Glucuronide diffusion extracellular to periplasm, no gene assigned.
- SCH 57871 [extracellular space] <=> SCH 57871 [periplasm]. SCH 57871 diffusion extracellular to periplasm, no gene assigned.
- L-serine [extracellular space] <=> L-serine [periplasm]. L-serine diffusion extracellular to periplasm, no gene assigned.
- H+ [periplasm] + L-serine [periplasm] <=> H+ [cytosol] + L-serine [cytosol]. L-serine reversible transport via proton symport, periplasmatic, no gene assigned.
- Nw 1689 Acyl Glucuronide [extracellular space] <=> Nw 1689 Acyl Glucuronide [periplasm]. Nw 1689 Acyl Glucuronide diffusion extracellular to periplasm, no gene assigned.
- Nw 1689 (N-Dealkylated Safinamide) [extracellular space] <=> Nw 1689 (N-Dealkylated Safinamide) [periplasm]. Nw 1689 (N-Dealkylated Safinamide) diffusion extracellular to periplasm, no gene assigned.
- Sulfathiazole Glucuronide [extracellular space] <=> Sulfathiazole Glucuronide [periplasm]. Sulfathiazole Glucuronide diffusion extracellular to periplasm, no gene assigned.
- Sulfathiazole [extracellular space] <=> Sulfathiazole [periplasm]. Sulfathiazole diffusion extracellular to periplasm, no gene assigned.
- Siroheme [extracellular space] <=> Siroheme [periplasm]. Siroheme diffusion extracellular to periplasm, no gene assigned.
- ATP [cytosol] + H2O [cytosol] + Siroheme [periplasm] => ADP [cytosol] + H+ [cytosol] + phosphate [cytosol] + Siroheme [cytosol]. Siroheme transport via ABC system, periplasmatic, no gene assigned.
- simvastatin-acyl-glucuronide [extracellular space] <=> simvastatin-acyl-glucuronide [periplasm]. simvastatin-acyl-glucuronide diffusion extracellular to periplasm, no gene assigned.
- 2-Sulfamoylacetylphenol Glucuronide [extracellular space] <=> 2-Sulfamoylacetylphenol Glucuronide [periplasm]. 2-Sulfamoylacetylphenol Glucuronide diffusion extracellular to periplasm, no gene assigned.
- 2-Sulfamoylacetylphenol [extracellular space] <=> 2-Sulfamoylacetylphenol [periplasm]. 2-Sulfamoylacetylphenol diffusion extracellular to periplasm, no gene assigned.
- simvastatin dihydroxy acid form [extracellular space] <=> simvastatin dihydroxy acid form [periplasm]. simvastatin dihydroxy acid form diffusion extracellular to periplasm, no gene assigned.
- SN38 glucuronide [extracellular space] <=> SN38 glucuronide [periplasm]. SN38 glucuronide diffusion extracellular to periplasm, no gene assigned.
- SN-38 [extracellular space] <=> SN-38 [periplasm]. SN-38 diffusion extracellular to periplasm, no gene assigned.
- sulfate [extracellular space] <=> sulfate [periplasm]. sulfate diffusion extracellular to periplasm, no gene assigned.
- H+ [periplasm] + sulfate [periplasm] <=> H+ [cytosol] + sulfate [cytosol]. sulfate transport in via proton symport, periplasmatic, no gene assigned.
- Spermidine [extracellular space] <=> Spermidine [periplasm]. Spermidine diffusion extracellular to periplasm, no gene assigned.
- ATP [cytosol] + H2O [cytosol] + Spermidine [periplasm] => ADP [cytosol] + H+ [cytosol] + phosphate [cytosol] + Spermidine [cytosol]. spermidine transport via ABC system, periplasmatic (EC 3.6.3.31), no gene assigned.
- Sulfinpyrazone Glucuronide [extracellular space] <=> Sulfinpyrazone Glucuronide [periplasm]. Sulfinpyrazone Glucuronide diffusion extracellular to periplasm, no gene assigned.
- Sulfinpyrazone Sulfone Glucuronide [extracellular space] <=> Sulfinpyrazone Sulfone Glucuronide [periplasm]. Sulfinpyrazone Sulfone Glucuronide diffusion extracellular to periplasm, no gene assigned.
- Sulfinpyrazone Sulfone [extracellular space] <=> Sulfinpyrazone Sulfone [periplasm]. Sulfinpyrazone Sulfone diffusion extracellular to periplasm, no gene assigned.
- Sulfinpyrazone [extracellular space] <=> Sulfinpyrazone [periplasm]. Sulfinpyrazone diffusion extracellular to periplasm, no gene assigned.
- Sorivudine [extracellular space] <=> Sorivudine [periplasm]. Sorivudine diffusion extracellular to periplasm, no gene assigned.
- H+ [periplasm] + Sorivudine [periplasm] => H+ [cytosol] + Sorivudine [cytosol]. Sorivudine transport in via proton symport, periplasmatic, no gene assigned.
- Sitagliptin M3 (Ether Glucuronide Conjugate Of A Hydroxylated Derivative) [extracellular space] <=> Sitagliptin M3 (Ether Glucuronide Conjugate Of A Hydroxylated Derivative) [periplasm]. Sitagliptin M3 (Ether Glucuronide Conjugate Of A Hydroxylated Derivative) diffusion extracellular to periplasm, no gene assigned.
- Sitagliptin M4 (N-Carbomyl Glucuronide Conjugate) [extracellular space] <=> Sitagliptin M4 (N-Carbomyl Glucuronide Conjugate) [periplasm]. Sitagliptin M4 (N-Carbomyl Glucuronide Conjugate) diffusion extracellular to periplasm, no gene assigned.
- Sitagliptin [extracellular space] <=> Sitagliptin [periplasm]. Sitagliptin diffusion extracellular to periplasm, no gene assigned.
- Stachyose [extracellular space] <=> Stachyose [periplasm]. Stachyose diffusion extracellular to periplasm, no gene assigned.
- ATP [cytosol] + H2O [cytosol] + Stachyose [periplasm] => ADP [cytosol] + H+ [cytosol] + phosphate [cytosol] + Stachyose [cytosol]. stachyose transport via ABC system (import), periplasmatic, no gene assigned.
- Succinate [extracellular space] <=> Succinate [periplasm]. Succinate diffusion extracellular to periplasm, no gene assigned.
- H+ [periplasm] + Succinate [periplasm] <=> H+ [cytosol] + Succinate [cytosol]. succinate transport via proton symport, periplasmatic, no gene assigned.
- Sucrose [extracellular space] <=> Sucrose [periplasm]. Sucrose diffusion extracellular to periplasm, no gene assigned.
- H+ [periplasm] + Sucrose [periplasm] => H+ [cytosol] + Sucrose [cytosol]. sucrose transport in via proton symport, periplasmatic, no gene assigned.
- S-4-Hydroxywarfarin Glucuronate [extracellular space] <=> S-4-Hydroxywarfarin Glucuronate [periplasm]. S-4-Hydroxywarfarin Glucuronate diffusion extracellular to periplasm, no gene assigned.
- S-4-Hydroxywarfarin [extracellular space] <=> S-4-Hydroxywarfarin [periplasm]. S-4-Hydroxywarfarin diffusion extracellular to periplasm, no gene assigned.
- S-6-Hydroxywarfarin Glucuronate [extracellular space] <=> S-6-Hydroxywarfarin Glucuronate [periplasm]. S-6-Hydroxywarfarin Glucuronate diffusion extracellular to periplasm, no gene assigned.
- S-6-Hydroxywarfarin [extracellular space] <=> S-6-Hydroxywarfarin [periplasm]. S-6-Hydroxywarfarin diffusion extracellular to periplasm, no gene assigned.
- N-(2-Methyl-3-Chlorophenyl)-Anthranilic Acid [extracellular space] <=> N-(2-Methyl-3-Chlorophenyl)-Anthranilic Acid [periplasm]. N-(2-Methyl-3-Chlorophenyl)-Anthranilic Acid diffusion extracellular to periplasm, no gene assigned.
- Taurine [extracellular space] <=> Taurine [periplasm]. Taurine diffusion extracellular to periplasm, no gene assigned.
- taurocholate [extracellular space] <=> taurocholate [periplasm]. Taurocholate diffusion extracellular to periplasm, no gene assigned.
- taurochenodeoxycholate [extracellular space] <=> taurochenodeoxycholate [periplasm]. taurochenodeoxycholate diffusion extracellular to periplasm, no gene assigned.
- Troglitazone Glucuronide [extracellular space] <=> Troglitazone Glucuronide [periplasm]. Troglitazone Glucuronide diffusion extracellular to periplasm, no gene assigned.
- Troglitazone [extracellular space] <=> Troglitazone [periplasm]. Troglitazone diffusion extracellular to periplasm, no gene assigned.
- Thiamin [extracellular space] <=> Thiamin [periplasm]. Thiamin diffusion extracellular to periplasm, no gene assigned.
- H+ [cytosol] + Thiamin [periplasm] <=> H+ [periplasm] + Thiamin [cytosol]. Thiamine Transport in via Proton Antiport, periplasmatic, no gene assigned.
- L-threonine [extracellular space] <=> L-threonine [periplasm]. L-threonine diffusion extracellular to periplasm, no gene assigned.
- H+ [periplasm] + L-threonine [periplasm] <=> H+ [cytosol] + L-threonine [cytosol]. L-threonine reversible transport via proton symport, periplasmatic, no gene assigned.
- thiomethyl-sulphoxide-conjugate-acetaminophen [extracellular space] <=> thiomethyl-sulphoxide-conjugate-acetaminophen [periplasm]. thiomethyl-sulphoxide-conjugate-acetaminophen diffusion extracellular to periplasm, no gene assigned.
- Tolfenamic Acid 1A [extracellular space] <=> Tolfenamic Acid 1A [periplasm]. Tolfenamic Acid 1A diffusion extracellular to periplasm, no gene assigned.
- Tolfenamic Acid 1B [extracellular space] <=> Tolfenamic Acid 1B [periplasm]. Tolfenamic Acid 1B diffusion extracellular to periplasm, no gene assigned.
- Tolfenamic Acid 1X [extracellular space] <=> Tolfenamic Acid 1X [periplasm]. Tolfenamic Acid 1X diffusion extracellular to periplasm, no gene assigned.
- Tolfenamic Acid 2A [extracellular space] <=> Tolfenamic Acid 2A [periplasm]. Tolfenamic Acid 2A diffusion extracellular to periplasm, no gene assigned.
- Tolfenamic Acid 2 [extracellular space] <=> Tolfenamic Acid 2 [periplasm]. Tolfenamic Acid 2 diffusion extracellular to periplasm, no gene assigned.
- Tolfenamic Acid 3 [extracellular space] <=> Tolfenamic Acid 3 [periplasm]. Tolfenamic Acid 3 diffusion extracellular to periplasm, no gene assigned.
- Tolfenamic Acid 4 [extracellular space] <=> Tolfenamic Acid 4 [periplasm]. Tolfenamic Acid 4 diffusion extracellular to periplasm, no gene assigned.
- N-(2-Hydroxymethyl-3-Chlorophenyl)-Anthranilic Acid [extracellular space] <=> N-(2-Hydroxymethyl-3-Chlorophenyl)-Anthranilic Acid [periplasm]. N-(2-Hydroxymethyl-3-Chlorophenyl)-Anthranilic Acid  diffusion extracellular to periplasm, no gene assigned.
- N-(2-Hydroxymethyl-3-Chloro-4-Hydroxyphenyl)-Anthranilic Acid [extracellular space] <=> N-(2-Hydroxymethyl-3-Chloro-4-Hydroxyphenyl)-Anthranilic Acid [periplasm]. N-(2-Hydroxymethyl-3-Chloro-4-Hydroxyphenyl)-Anthranilic Acid  diffusion extracellular to periplasm, no gene assigned.
- N-(2-Formyl-3-Chlorophenyl) Anthranilic Acid [extracellular space] <=> N-(2-Formyl-3-Chlorophenyl) Anthranilic Acid [periplasm]. N-(2-Formyl-3-Chlorophenyl) Anthranilic Acid  diffusion extracellular to periplasm, no gene assigned.
- Tolfenamic Acid M4A [extracellular space] <=> Tolfenamic Acid M4A [periplasm]. Tolfenamic Acid M4A diffusion extracellular to periplasm, no gene assigned.
- N-(2-Methyl-3- Chloro-4-Hydroxyphenyl)-Anthranilic Acid [extracellular space] <=> N-(2-Methyl-3- Chloro-4-Hydroxyphenyl)-Anthranilic Acid [periplasm]. N-(2-Methyl-3- Chloro-4-Hydroxyphenyl)-Anthranilic Acid  diffusion extracellular to periplasm, no gene assigned.
- Tolfenamic Acid M5A [extracellular space] <=> Tolfenamic Acid M5A [periplasm]. Tolfenamic Acid M5A diffusion extracellular to periplasm, no gene assigned.
- Tolfenamic Acid M5B [extracellular space] <=> Tolfenamic Acid M5B [periplasm]. Tolfenamic Acid M5B diffusion extracellular to periplasm, no gene assigned.
- N-(2-Methyl-3-Chloro-5-Hydroxyphenyl)-Anthranilic Acid [extracellular space] <=> N-(2-Methyl-3-Chloro-5-Hydroxyphenyl)-Anthranilic Acid [periplasm]. N-(2-Methyl-3-Chloro-5-Hydroxyphenyl)-Anthranilic Acid  diffusion extracellular to periplasm, no gene assigned.
- N-(2-Carboxy-3-Chlorophenyl)-Anthranilic Acid [extracellular space] <=> N-(2-Carboxy-3-Chlorophenyl)-Anthranilic Acid [periplasm]. N-(2-Carboxy-3-Chlorophenyl)-Anthranilic Acid  diffusion extracellular to periplasm, no gene assigned.
- N-(2-Methyl-3-Chloro-4-Metoxyphenyl)-Anthranilic Acid [extracellular space] <=> N-(2-Methyl-3-Chloro-4-Metoxyphenyl)-Anthranilic Acid [periplasm]. N-(2-Methyl-3-Chloro-4-Metoxyphenyl)-Anthranilic Acid  diffusion extracellular to periplasm, no gene assigned.
- Tolfenamic Acid [extracellular space] <=> Tolfenamic Acid [periplasm]. Tolfenamic Acid diffusion extracellular to periplasm, no gene assigned.
- Telmisartan Glucuronide [extracellular space] <=> Telmisartan Glucuronide [periplasm]. Telmisartan Glucuronide diffusion extracellular to periplasm, no gene assigned.
- Telmisartan [extracellular space] <=> Telmisartan [periplasm]. Telmisartan diffusion extracellular to periplasm, no gene assigned.
- thiomethyl-conjugate-acetaminophen [extracellular space] <=> thiomethyl-conjugate-acetaminophen [periplasm]. thiomethyl-conjugate-acetaminophen diffusion extracellular to periplasm, no gene assigned.
- Tolcapone N-Acetyl Amino Glucuronide [extracellular space] <=> Tolcapone N-Acetyl Amino Glucuronide [periplasm]. Tolcapone N-Acetyl Amino Glucuronide diffusion extracellular to periplasm, no gene assigned.
- Tolcapone N-Acetyl Amino Metabolite [extracellular space] <=> Tolcapone N-Acetyl Amino Metabolite [periplasm]. Tolcapone N-Acetyl Amino Metabolite diffusion extracellular to periplasm, no gene assigned.
- Tolcapone Amine Glucuronide [extracellular space] <=> Tolcapone Amine Glucuronide [periplasm]. Tolcapone Amine Glucuronide diffusion extracellular to periplasm, no gene assigned.
- Tolcapone Amine Derivative [extracellular space] <=> Tolcapone Amine Derivative [periplasm]. Tolcapone Amine Derivative diffusion extracellular to periplasm, no gene assigned.
- Tolcapone 3-Beta-D-Glucuronide [extracellular space] <=> Tolcapone 3-Beta-D-Glucuronide [periplasm]. Tolcapone 3-Beta-D-Glucuronide diffusion extracellular to periplasm, no gene assigned.
- Tolcapone [extracellular space] <=> Tolcapone [periplasm]. Tolcapone?Ñ?è diffusion extracellular to periplasm, no gene assigned.
- Tempol Hydroxylamine [extracellular space] <=> Tempol Hydroxylamine [periplasm]. Tempol Hydroxylamine diffusion extracellular to periplasm, no gene assigned.
- Tempol 1-O-Glucuronide And 4-O-Glucoside [extracellular space] <=> Tempol 1-O-Glucuronide And 4-O-Glucoside [periplasm]. Tempol 1-O-Glucuronide And 4-O-Glucoside diffusion extracellular to periplasm, no gene assigned.
- Tempol 4-O-Glucuronide [extracellular space] <=> Tempol 4-O-Glucuronide [periplasm]. Tempol 4-O-Glucuronide diffusion extracellular to periplasm, no gene assigned.
- Tempol 4-O-Glucoside [extracellular space] <=> Tempol 4-O-Glucoside [periplasm]. Tempol 4-O-Glucoside diffusion extracellular to periplasm, no gene assigned.
- Trehalose [extracellular space] <=> Trehalose [periplasm]. Trehalose diffusion extracellular to periplasm, no gene assigned.
- ATP [cytosol] + H2O [cytosol] + Trehalose [periplasm] => ADP [cytosol] + H+ [cytosol] + phosphate [cytosol] + Trehalose [cytosol]. trehalose  transport via ABC system, periplasmatic, no gene assigned.
- L-tryptophan [extracellular space] <=> L-tryptophan [periplasm]. L-tryptophan diffusion extracellular to periplasm, no gene assigned.
- H+ [periplasm] + L-tryptophan [periplasm] <=> H+ [cytosol] + L-tryptophan [cytosol]. L-tryptophan reversible transport via proton symport, periplasmatic, no gene assigned.
- thiomethyl-sulphoxide-acetaminophen-glucuronide [extracellular space] <=> thiomethyl-sulphoxide-acetaminophen-glucuronide [periplasm]. thiomethyl-sulphoxide-acetaminophen-glucuronide diffusion extracellular to periplasm, no gene assigned.
- thiosulfate(2-) [extracellular space] <=> thiosulfate(2-) [periplasm]. thiosulfate(2-) diffusion extracellular to periplasm, no gene assigned.
- ATP [cytosol] + H2O [cytosol] + thiosulfate(2-) [periplasm] => ADP [cytosol] + H+ [cytosol] + phosphate [cytosol] + thiosulfate(2-) [cytosol]. thiosulfate transport via ABC system, periplasmatic (EC 3.6.3.25), no gene assigned.
- tetradecanoate (n-C14:0) [extracellular space] <=> tetradecanoate (n-C14:0) [periplasm]. tetradecanoate (n-C14:0) diffusion extracellular to periplasm, no gene assigned.
- H+ [periplasm] + tetradecanoate (n-C14:0) [periplasm] => H+ [cytosol] + tetradecanoate (n-C14:0) [cytosol]. Tetradecanoate transport via proton symport, periplasmatic, no gene assigned.
- uracil [extracellular space] <=> uracil [periplasm]. uracil diffusion extracellular to periplasm, no gene assigned.
- H+ [periplasm] + uracil [periplasm] => H+ [cytosol] + uracil [cytosol]. uracil transport in via proton symport, periplasmatic, no gene assigned.
- Xanthine [extracellular space] <=> Xanthine [periplasm]. Xanthine diffusion extracellular to periplasm, no gene assigned.
- H+ [periplasm] + Xanthine [periplasm] => H+ [cytosol] + Xanthine [cytosol]. xanthine transport in via proton symport, periplasmatic, no gene assigned.
- aldehydo-D-xylose [extracellular space] <=> aldehydo-D-xylose [periplasm]. aldehydo-D-xylose diffusion extracellular to periplasm, no gene assigned.
- ATP [cytosol] + H2O [cytosol] + aldehydo-D-xylose [periplasm] => ADP [cytosol] + H+ [cytosol] + phosphate [cytosol] + aldehydo-D-xylose [cytosol]. D-xylose transport via ABC system, periplasmatic, no gene assigned.
- aldehydo-D-xylose [periplasm] <=> aldehydo-D-xylose [cytosol]. D-Xylose Reversible Transport, periplasmatic, no gene assigned.